Organism: Calamus simplicifolius
Source: MapMan bin assignment (PLAZA 5.0)

Genes assigned to this bin (2):
- CALSI_Maker00017878
- CALSI_Maker00040997

MapMan bin: External stimuli response > light > red/far red light > substrate adaptor of  phytochrome signalling SCF ubiquitin ligase (EID1)
Identifier: 26.1.1.4
Parent bin: External stimuli response > light > red/far red light
